Organism: Streptomyces calidiresistens. Proteins placed by automatic annotation (unreviewed entries).

Member: 3-hydroxyacyl-CoA dehydrogenase (EC 1.1.1.35). Genes: FOE67_18940 (A0A7W3T664)
  a (3S)-3-hydroxyacyl-CoA + NAD(+) = a 3-oxoacyl-CoA + NADH + H(+) [RHEA:22432]

Pathway: fatty acid beta-oxidation (lipid metabolism) in Streptomyces calidiresistens.
